L-leucine biosynthesis in Methanospirillum purgamenti

Class: Amino-acid biosynthesis. Proteins placed by automatic annotation (unreviewed entries).

Sub-pathway: L-leucine from 3-methyl-2-oxobutanoate
Step 2 of 4: 3-isopropylmalate dehydratase (EC 4.2.1.33). Genes: leuD (KHC33_15775, A0A8E7B588), leuC (KHC33_15780, A0A8E7EH02), leuC (KHC33_05410, A0A8E7EI04)
  (2R,3S)-3-isopropylmalate = (2S)-2-isopropylmalate [RHEA:32287]
Step 4 of 4: branched-chain-amino-acid transaminase (EC 2.6.1.42). Genes: ilvE (KHC33_10010, A0A8E7AZJ3)
  L-valine + 2-oxoglutarate = 3-methyl-2-oxobutanoate + L-glutamate [RHEA:24813]
  L-leucine + 2-oxoglutarate = 4-methyl-2-oxopentanoate + L-glutamate [RHEA:18321]
  L-isoleucine + 2-oxoglutarate = (S)-3-methyl-2-oxopentanoate + L-glutamate [RHEA:24801]
